One subsystem of EMBL GEMs Glaciecola pallidula DSM 14239 ACAM 615, a genome-scale metabolic model of Glaciecola pallidula DSM 14239 ACAM 615: 5 reactions and 6 genes.
The model file names no subsystems; reactions are grouped by the subsystem or pathway that their identifiers have in BiGG, VMH, KEGG or MetaCyc, so a group may be only a fragment of its pathway.

reaction | equation | compartment | EC | gene rule | PMID
Methylglyoxal synthase | Dihydroxyacetone phosphate → Methylglyoxal + Phosphate | cytosol | 4.2.3.3 | none (spontaneous) | -
Aldose reductase (methylglyoxal) | H+ + Methylglyoxal + Nicotinamide adenine dinucleotide phosphate - reduced → Acetol + Nicotinamide adenine dinucleotide phosphate | cytosol | 1.1.1.- | WP_006012970.1 | -
L-Lactaldehyde:NADP+ 1-oxidoreductase | H+ + Methylglyoxal + Nicotinamide adenine dinucleotide phosphate - reduced → L-Lactaldehyde + Nicotinamide adenine dinucleotide phosphate | cytosol | 1.2.1.49 | WP_006014155.1 | -
Lactoylglutathione lyase | Reduced glutathione + Methylglyoxal → (R)-S-Lactoylglutathione | cytosol | 4.4.1.5 | WP_006010844.1 or WP_006014129.1 | -
Hydroxyacylglutathione hydrolase | H2O + (R)-S-Lactoylglutathione → Reduced glutathione + H+ + D-Lactate | cytosol | 3.1.2.6 | WP_006010961.1 or WP_006011415.1 | -

Genes: WP_006012970.1, WP_006010961.1, WP_006011415.1, WP_006014155.1, WP_006010844.1, WP_006014129.1

Subsystem: Methylglyoxal Metabolism